EMBL GEMs Idiomarina indica CGMCC 1 10824: Methionine Metabolism
Organism: Idiomarina indica CGMCC 1 10824
17 reactions and 7 genes.
The model file names no subsystems; reactions are grouped by the subsystem or pathway that their identifiers have in BiGG, VMH, KEGG or MetaCyc, so a group may be only a fragment of its pathway.

reaction | equation | compartment | EC | gene rule | PMID
HSERTA: Homoserine O trans acetylase | Acetyl-CoA + L-Homoserine <=> CoA + O Acetyl L homoserine | cytosol | 2.3.1.31 | - | -
AHSERL2: O acetylhomoserine  thiol  lyase | Hydrogen sulfide + O Acetyl L homoserine => Acetate + H+ + L-Homocysteine | cytosol | 2.5.1.49 | WP_092593849.1 | -
AHCi: Adenosylhomocysteinase | S-Adenosyl-L-homocysteine + H2O <=> Adenosine + L-Homocysteine | cytosol | 3.3.1.1 | WP_092591856.1 | -
CYSTS: Cystathionine beta synthase | L-Homocysteine + L-Serine => L-Cystathionine + H2O | cytosol | 4.2.1.22 | WP_092593850.1 | -
CYSTGL: Cystathionine g lyase | L-Cystathionine + H2O => 2-Oxobutanoate + L-Cysteine + Ammonium | cytosol | 4.4.1.1 | WP_092593849.1 | -
METB1: Metb1 | L-Cysteine + O Acetyl L homoserine => Acetate + L-Cystathionine + H+ | cytosol | 2.5.1.48 | WP_092593849.1 | -
SHSL1: O-succinylhomoserine lyase (L-cysteine) | L-Cysteine + O-Succinyl-L-homoserine => L-Cystathionine + H+ + Succinate | cytosol | 2.5.1.48 | WP_092593849.1 | -
HSST: Homoserine O-succinyltransferase | L-Homoserine + Succinyl-CoA => CoA + O-Succinyl-L-homoserine | cytosol | 2.3.1.46 | - | -
SHSL2r: O-succinylhomoserine lyase (H2S) | Hydrogen sulfide + O-Succinyl-L-homoserine => H+ + L-Homocysteine + Succinate | cytosol | 2.5.1.48 | WP_092593849.1 | -
SHSL4r: O succinylhomoserine lyase  elimination   reversible | H2O + O-Succinyl-L-homoserine => 2-Oxobutanoate + H+ + Ammonium + Succinate | cytosol | 4.2.99.9 | WP_092593849.1 | -
CYTOM: Cytosine 5 methyltransferase | S-Adenosyl-L-methionine + Cytosine <=> S-Adenosyl-L-homocysteine + H+ + 5-Methylcytosine | cytosol | 2.1.1.37 | - | -
METAT: Methionine adenosyltransferase | ATP + H2O + L-Methionine => S-Adenosyl-L-methionine + Phosphate + Diphosphate | cytosol | 2.5.1.6 | WP_092593652.1 | -
METGL: Methionine g lyase | H2O + L-Methionine => 2-Oxobutanoate + Ammonium + Methanethiol | cytosol | 4.4.1.11 | WP_092590899.1 | -
METOX1s: Methionine oxidation (spontaneous) | Hydrogen peroxide + L-Methionine => H2O + L-Methionine Sulfoxide | cytosol | - | none (spontaneous) | -
METSOXR1: L-methionine-S-oxide reductase | L-Methionine Sulfoxide + Reduced thioredoxin => H2O + L-Methionine + Oxidized thioredoxin | cytosol | 1.8.4.14 | WP_092590592.1 or WP_092591925.1 | -
METOX2s: Methionine oxidation 2 (spontaneous) | Hydrogen peroxide + L-Methionine => H2O + L-methionine-R-sulfoxide | cytosol | - | none (spontaneous) | -
METSOXR2: L-methionine-R-sulfoxide reductase | L-methionine-R-sulfoxide + Reduced thioredoxin => H2O + L-Methionine + Oxidized thioredoxin | cytosol | 1.8.4.14 | WP_092590592.1 | -